Clusters of the STRING functional association network
Organism: Aegilops tauschii
Each line gives the genes, then the name.

A0A452XF88 (Aspartate aminotransferase); A0A452XVF9 (Uncharacterized protein); A0A452XXZ6 (Aminotran_1_2 domain-containing protein); A0A452Z1L4 (Uncharacterized protein); A0A452ZAZ7 (Aminotran_1_2 domain-containing protein); A0A453A131 (Asparagine synthetase [glutamine-hydrolyzing]); A0A453AB09 (Uncharacterized protein); A0A453B378 (Aminotran_1_2 domain-containing protein); A0A453B7K6 (N-acetyltransferase domain-containing protein); A0A453CPT4 (AA_kinase domain-containing protein); A0A453EXV6 (Uncharacterized protein); A0A453FEV5 (Uncharacterized protein); A0A453HF75 (Semialdhyde_dh domain-containing protein); A0A453I955 (Uncharacterized protein); A0A453I9M5 (Aminotran_1_2 domain-containing protein); A0A453ID68 (Arginine biosynthesis bifunctional protein ArgJ, chloroplastic); A0A453IRN3 (Aminotran_1_2 domain-containing protein); A0A453J2C8 (Uncharacterized protein); A0A453J7N5 (Uncharacterized protein); A0A453JS16 (Aminotran_1_2 domain-containing protein); A0A453JXJ4 (Uncharacterized protein); A0A453K7A5 (Uncharacterized protein); A0A453KEM6 (Asparagine synthetase [glutamine-hydrolyzing]); A0A453KF35 (Glutamine amidotransferase type-1 domain-containing protein); A0A453KVC1 (Aminotran_1_2 domain-containing protein); A0A453LBC1 (Uncharacterized protein); A0A453LC16 (Uncharacterized protein); A0A453LQG2 (Ornithine aminotransferase); A0A453MI71 (NAC domain-containing protein); A0A453MI96 (NAC domain-containing protein); A0A453MT15 (Uncharacterized protein); A0A453NCQ9 (Uncharacterized protein); A0A453P8P1 (AA_kinase domain-containing protein); A0A453PAU5 (M20_dimer domain-containing protein); A0A453PD62 (Uncharacterized protein); A0A453PSE2 (Aminotran_1_2 domain-containing protein); A0A453PX07 (Aspartate aminotransferase); A0A453R371 (M20_dimer domain-containing protein); A0A453RIF7 (N-acetyltransferase domain-containing protein); A0A453RK58 (M20_dimer domain-containing protein); A0A453RN43 (Uncharacterized protein); A0A453SEV0 (Aspartate aminotransferase); A0A453SXJ8 (Aminotran_1_2 domain-containing protein) -> Arginine biosynthetic process, and Aminotransferase, class I/classII
A0A452XF88 (Aspartate aminotransferase); A0A452XXZ6 (Aminotran_1_2 domain-containing protein); A0A452ZAZ7 (Aminotran_1_2 domain-containing protein); A0A453A131 (Asparagine synthetase [glutamine-hydrolyzing]); A0A453B378 (Aminotran_1_2 domain-containing protein); A0A453I9M5 (Aminotran_1_2 domain-containing protein); A0A453IRN3 (Aminotran_1_2 domain-containing protein); A0A453JS16 (Aminotran_1_2 domain-containing protein); A0A453JXJ4 (Uncharacterized protein); A0A453KEM6 (Asparagine synthetase [glutamine-hydrolyzing]); A0A453KVC1 (Aminotran_1_2 domain-containing protein); A0A453MI71 (NAC domain-containing protein); A0A453MI96 (NAC domain-containing protein); A0A453MT15 (Uncharacterized protein); A0A453NCQ9 (Uncharacterized protein); A0A453PX07 (Aspartate aminotransferase); A0A453SEV0 (Aspartate aminotransferase); A0A453SXJ8 (Aminotran_1_2 domain-containing protein) -> Aminotransferase, class I/classII, and Asparagine biosynthesis
A0A452XF88 (Aspartate aminotransferase); A0A452XXZ6 (Aminotran_1_2 domain-containing protein); A0A453B378 (Aminotran_1_2 domain-containing protein); A0A453JS16 (Aminotran_1_2 domain-containing protein); A0A453KEM6 (Asparagine synthetase [glutamine-hydrolyzing]); A0A453KVC1 (Aminotran_1_2 domain-containing protein); A0A453MI96 (NAC domain-containing protein); A0A453MT15 (Uncharacterized protein); A0A453PX07 (Aspartate aminotransferase); A0A453SEV0 (Aspartate aminotransferase); A0A453SXJ8 (Aminotran_1_2 domain-containing protein) -> Alanine metabolism, and 2-oxoglutarate metabolic process
A0A452XF88 (Aspartate aminotransferase); A0A452XXZ6 (Aminotran_1_2 domain-containing protein); A0A453B378 (Aminotran_1_2 domain-containing protein); A0A453JS16 (Aminotran_1_2 domain-containing protein); A0A453PX07 (Aspartate aminotransferase) -> Alanine metabolism, and 2-oxoglutarate metabolic process
A0A452ZAZ7 (Aminotran_1_2 domain-containing protein); A0A453A131 (Asparagine synthetase [glutamine-hydrolyzing]); A0A453I9M5 (Aminotran_1_2 domain-containing protein); A0A453IRN3 (Aminotran_1_2 domain-containing protein); A0A453JXJ4 (Uncharacterized protein); A0A453MI71 (NAC domain-containing protein); A0A453NCQ9 (Uncharacterized protein) -> Mixed, incl. LL-diaminopimelate aminotransferase/aminotransferase ALD1, and Amino-acid racemase activity
A0A452XVF9 (Uncharacterized protein); A0A452Z1L4 (Uncharacterized protein); A0A453AB09 (Uncharacterized protein); A0A453B7K6 (N-acetyltransferase domain-containing protein); A0A453CPT4 (AA_kinase domain-containing protein); A0A453EXV6 (Uncharacterized protein); A0A453FEV5 (Uncharacterized protein); A0A453HF75 (Semialdhyde_dh domain-containing protein); A0A453I955 (Uncharacterized protein); A0A453ID68 (Arginine biosynthesis bifunctional protein ArgJ, chloroplastic); A0A453K7A5 (Uncharacterized protein); A0A453KF35 (Glutamine amidotransferase type-1 domain-containing protein); A0A453LBC1 (Uncharacterized protein); A0A453LQG2 (Ornithine aminotransferase); A0A453P8P1 (AA_kinase domain-containing protein); A0A453PAU5 (M20_dimer domain-containing protein); A0A453PD62 (Uncharacterized protein); A0A453R371 (M20_dimer domain-containing protein); A0A453RIF7 (N-acetyltransferase domain-containing protein); A0A453RK58 (M20_dimer domain-containing protein); A0A453RN43 (Uncharacterized protein) -> Arginine biosynthetic process, and Aminoacylase activity
A0A452Z1L4 (Uncharacterized protein); A0A453AB09 (Uncharacterized protein); A0A453EXV6 (Uncharacterized protein); A0A453FEV5 (Uncharacterized protein); A0A453K7A5 (Uncharacterized protein); A0A453KF35 (Glutamine amidotransferase type-1 domain-containing protein); A0A453LBC1 (Uncharacterized protein); A0A453LQG2 (Ornithine aminotransferase); A0A453P8P1 (AA_kinase domain-containing protein); A0A453PAU5 (M20_dimer domain-containing protein); A0A453PD62 (Uncharacterized protein); A0A453R371 (M20_dimer domain-containing protein); A0A453RK58 (M20_dimer domain-containing protein); A0A453RN43 (Uncharacterized protein) -> Arginine biosynthetic process, and Aminoacylase activity
A0A452Z1L4 (Uncharacterized protein); A0A453EXV6 (Uncharacterized protein); A0A453K7A5 (Uncharacterized protein); A0A453KF35 (Glutamine amidotransferase type-1 domain-containing protein); A0A453PD62 (Uncharacterized protein) -> Carboxyl- or carbamoyltransferase activity, and Carbamoyl-phosphate synthase (glutamine-hydrolyzing) activity
A0A453AB09 (Uncharacterized protein); A0A453LQG2 (Ornithine aminotransferase); A0A453PAU5 (M20_dimer domain-containing protein); A0A453R371 (M20_dimer domain-containing protein); A0A453RK58 (M20_dimer domain-containing protein) -> Aminoacylase activity, and Urea cycle
A0A452XVF9 (Uncharacterized protein); A0A453CPT4 (AA_kinase domain-containing protein); A0A453HF75 (Semialdhyde_dh domain-containing protein); A0A453I955 (Uncharacterized protein); A0A453ID68 (Arginine biosynthesis bifunctional protein ArgJ, chloroplastic) -> Arginine biosynthetic process
A0A452YBT3 (Gln-synt_C domain-containing protein); A0A452Z8S5 (Delta-1-pyrroline-5-carboxylate synthase); A0A452ZUD4 (Asparagine synthetase [glutamine-hydrolyzing]); A0A452ZX53 (ELFV_dehydrog domain-containing protein); A0A453ABD3 (Stress-response A/B barrel domain-containing protein); A0A453AU39 (Glutamine amidotransferase type-2 domain-containing protein); A0A453BIN6 (CN hydrolase domain-containing protein); A0A453BMF1 (DAO domain-containing protein); A0A453C2T0 (Glutamate decarboxylase); A0A453C2W1 (Glutamate decarboxylase); A0A453CK37 (Glutamate dehydrogenase); A0A453CQY5 (Uncharacterized protein); A0A453DRL9 (Glutamate decarboxylase); A0A453DZH7 (Uncharacterized protein); A0A453DZU4 (Asparagine synthetase [glutamine-hydrolyzing]); A0A453EBR5 (NADPH:adrenodoxin oxidoreductase, mitochondrial); A0A453EGE7 (Uncharacterized protein); A0A453EWW3 (ELFV_dehydrog domain-containing protein); A0A453FCM7 (Glutamine amidotransferase type-2 domain-containing protein); A0A453FXF5 (Delta-1-pyrroline-5-carboxylate synthase); A0A453GTU4 (Glutamate decarboxylase); A0A453H7L2 (Glutamine synthetase); A0A453H8B2 (Glutamate decarboxylase); A0A453I4V0 (Uncharacterized protein); A0A453IAZ7 (Asparagine synthetase [glutamine-hydrolyzing]); A0A453IJB5 (Glutamate decarboxylase); A0A453ILK6 (Glutamine synthetase); A0A453IWF4 (CN hydrolase domain-containing protein); A0A453JV15 (Uncharacterized protein); A0A453JX71 (Glutamine amidotransferase type-2 domain-containing protein); A0A453KB81 (Uncharacterized protein); A0A453L7S3 (CN hydrolase domain-containing protein); A0A453M1P4 (Glutamate dehydrogenase); A0A453MY47 (ELFV_dehydrog domain-containing protein); A0A453N0W8 (Proline dehydrogenase); A0A453NT45 (Uncharacterized protein); A0A453P571 (CN hydrolase domain-containing protein); A0A453P5A3 (CN hydrolase domain-containing protein); A0A453PIH7 (Glutamine synthetase); A0A453PY52 (Uncharacterized protein); A0A453PYC9 (ELFV_dehydrog domain-containing protein); A0A453RS06 (Uncharacterized protein) -> Alanine, aspartate and glutamate metabolism, and Proline metabolic process
A0A452YBT3 (Gln-synt_C domain-containing protein); A0A452Z8S5 (Delta-1-pyrroline-5-carboxylate synthase); A0A452ZUD4 (Asparagine synthetase [glutamine-hydrolyzing]); A0A452ZX53 (ELFV_dehydrog domain-containing protein); A0A453ABD3 (Stress-response A/B barrel domain-containing protein); A0A453AU39 (Glutamine amidotransferase type-2 domain-containing protein); A0A453BIN6 (CN hydrolase domain-containing protein); A0A453BMF1 (DAO domain-containing protein); A0A453C2T0 (Glutamate decarboxylase); A0A453C2W1 (Glutamate decarboxylase); A0A453CK37 (Glutamate dehydrogenase); A0A453CQY5 (Uncharacterized protein); A0A453DRL9 (Glutamate decarboxylase); A0A453DZH7 (Uncharacterized protein); A0A453DZU4 (Asparagine synthetase [glutamine-hydrolyzing]); A0A453EBR5 (NADPH:adrenodoxin oxidoreductase, mitochondrial); A0A453EGE7 (Uncharacterized protein); A0A453FXF5 (Delta-1-pyrroline-5-carboxylate synthase); A0A453GTU4 (Glutamate decarboxylase); A0A453H7L2 (Glutamine synthetase); A0A453H8B2 (Glutamate decarboxylase); A0A453I4V0 (Uncharacterized protein); A0A453IAZ7 (Asparagine synthetase [glutamine-hydrolyzing]); A0A453IJB5 (Glutamate decarboxylase); A0A453ILK6 (Glutamine synthetase); A0A453JX71 (Glutamine amidotransferase type-2 domain-containing protein); A0A453KB81 (Uncharacterized protein); A0A453L7S3 (CN hydrolase domain-containing protein); A0A453MY47 (ELFV_dehydrog domain-containing protein); A0A453N0W8 (Proline dehydrogenase); A0A453P571 (CN hydrolase domain-containing protein); A0A453P5A3 (CN hydrolase domain-containing protein); A0A453PIH7 (Glutamine synthetase); A0A453PYC9 (ELFV_dehydrog domain-containing protein); A0A453RS06 (Uncharacterized protein) -> Mixed, incl. Glutamate and glutamine metabolism, and Glutamate decarboxylase
A0A452Z8S5 (Delta-1-pyrroline-5-carboxylate synthase); A0A452ZUD4 (Asparagine synthetase [glutamine-hydrolyzing]); A0A452ZX53 (ELFV_dehydrog domain-containing protein); A0A453AU39 (Glutamine amidotransferase type-2 domain-containing protein); A0A453BIN6 (CN hydrolase domain-containing protein); A0A453C2T0 (Glutamate decarboxylase); A0A453CK37 (Glutamate dehydrogenase); A0A453CQY5 (Uncharacterized protein); A0A453DRL9 (Glutamate decarboxylase); A0A453DZU4 (Asparagine synthetase [glutamine-hydrolyzing]); A0A453EBR5 (NADPH:adrenodoxin oxidoreductase, mitochondrial); A0A453EGE7 (Uncharacterized protein); A0A453FXF5 (Delta-1-pyrroline-5-carboxylate synthase); A0A453GTU4 (Glutamate decarboxylase); A0A453H8B2 (Glutamate decarboxylase); A0A453I4V0 (Uncharacterized protein); A0A453IAZ7 (Asparagine synthetase [glutamine-hydrolyzing]); A0A453IJB5 (Glutamate decarboxylase); A0A453ILK6 (Glutamine synthetase); A0A453JX71 (Glutamine amidotransferase type-2 domain-containing protein); A0A453L7S3 (CN hydrolase domain-containing protein); A0A453MY47 (ELFV_dehydrog domain-containing protein); A0A453N0W8 (Proline dehydrogenase); A0A453PYC9 (ELFV_dehydrog domain-containing protein); A0A453RS06 (Uncharacterized protein) -> Mixed, incl. Glutamate metabolic process, and Asparagine synthase
A0A452Z8S5 (Delta-1-pyrroline-5-carboxylate synthase); A0A452ZUD4 (Asparagine synthetase [glutamine-hydrolyzing]); A0A452ZX53 (ELFV_dehydrog domain-containing protein); A0A453AU39 (Glutamine amidotransferase type-2 domain-containing protein); A0A453CK37 (Glutamate dehydrogenase); A0A453DRL9 (Glutamate decarboxylase); A0A453DZU4 (Asparagine synthetase [glutamine-hydrolyzing]); A0A453EBR5 (NADPH:adrenodoxin oxidoreductase, mitochondrial); A0A453EGE7 (Uncharacterized protein); A0A453FXF5 (Delta-1-pyrroline-5-carboxylate synthase); A0A453IAZ7 (Asparagine synthetase [glutamine-hydrolyzing]); A0A453ILK6 (Glutamine synthetase); A0A453JX71 (Glutamine amidotransferase type-2 domain-containing protein); A0A453N0W8 (Proline dehydrogenase); A0A453PYC9 (ELFV_dehydrog domain-containing protein); A0A453RS06 (Uncharacterized protein) -> Mixed, incl. Proline metabolic process, and Asparagine synthase
A0A452Z8S5 (Delta-1-pyrroline-5-carboxylate synthase); A0A452ZUD4 (Asparagine synthetase [glutamine-hydrolyzing]); A0A453DRL9 (Glutamate decarboxylase); A0A453DZU4 (Asparagine synthetase [glutamine-hydrolyzing]); A0A453EGE7 (Uncharacterized protein); A0A453FXF5 (Delta-1-pyrroline-5-carboxylate synthase); A0A453IAZ7 (Asparagine synthetase [glutamine-hydrolyzing]); A0A453N0W8 (Proline dehydrogenase); A0A453PYC9 (ELFV_dehydrog domain-containing protein); A0A453RS06 (Uncharacterized protein) -> L-proline biosynthetic process, and Asparagine synthase, glutamine-hydrolyzing
A0A452Z8S5 (Delta-1-pyrroline-5-carboxylate synthase); A0A453EGE7 (Uncharacterized protein); A0A453FXF5 (Delta-1-pyrroline-5-carboxylate synthase); A0A453N0W8 (Proline dehydrogenase); A0A453RS06 (Uncharacterized protein) -> Glutamate 5-kinase activity, and Proline catabolism
A0A452ZX53 (ELFV_dehydrog domain-containing protein); A0A453AU39 (Glutamine amidotransferase type-2 domain-containing protein); A0A453CK37 (Glutamate dehydrogenase); A0A453EBR5 (NADPH:adrenodoxin oxidoreductase, mitochondrial); A0A453ILK6 (Glutamine synthetase) -> Glutamate/Leucine/Phenylalanine/Valine dehydrogenase, and GXGXG motif
A0A453BIN6 (CN hydrolase domain-containing protein); A0A453GTU4 (Glutamate decarboxylase); A0A453H8B2 (Glutamate decarboxylase); A0A453I4V0 (Uncharacterized protein); A0A453MY47 (ELFV_dehydrog domain-containing protein) -> Glutamate decarboxylase activity, and Beta-ureidopropionase activity
A0A452YBT3 (Gln-synt_C domain-containing protein); A0A453ABD3 (Stress-response A/B barrel domain-containing protein); A0A453BMF1 (DAO domain-containing protein); A0A453H7L2 (Glutamine synthetase); A0A453KB81 (Uncharacterized protein); A0A453PIH7 (Glutamine synthetase) -> Glutamine synthetase, catalytic domain, and SIS domain
A0A453EWW3 (ELFV_dehydrog domain-containing protein); A0A453FCM7 (Glutamine amidotransferase type-2 domain-containing protein); A0A453IWF4 (CN hydrolase domain-containing protein); A0A453M1P4 (Glutamate dehydrogenase); A0A453NT45 (Uncharacterized protein); A0A453PY52 (Uncharacterized protein) -> Mixed, incl. Glutamate biosynthetic process, and Omega-amidase activity
A0A452XUZ9 (Aminotran_1_2 domain-containing protein); A0A452YMP4 (Uncharacterized protein); A0A452YTJ9 (Branched-chain-amino-acid aminotransferase); A0A452ZZ88 (Ketol-acid reductoisomerase); A0A453AET5 (Uncharacterized protein); A0A453AET8 (Uncharacterized protein); A0A453CNF7 (Uncharacterized protein); A0A453D0J8 (Uncharacterized protein); A0A453D3V9 (Adenosylhomocysteinase); A0A453D4L1 (Adenosylhomocysteinase); A0A453DJ25 (3-isopropylmalate dehydrogenase); A0A453DNE4 (Iso_dh domain-containing protein); A0A453EH65 (3-methyl-2-oxobutanoate hydroxymethyltransferase); A0A453ET25 (S-adenosylmethionine synthase); A0A453EW46 (Peptide deformylase); A0A453F3Q2 (Peptide deformylase); A0A453FME2 (Hcy-binding domain-containing protein); A0A453GAL5 (Uncharacterized protein); A0A453GEJ0 (Uncharacterized protein); A0A453GFS2 (Uncharacterized protein); A0A453H0M3 (Uncharacterized protein); A0A453H7E5 (Threonine dehydratase); A0A453HBC8 (Uncharacterized protein); A0A453HG57 (Uncharacterized protein); A0A453HX76 (Aminotran_1_2 domain-containing protein); A0A453HZD8 (Uncharacterized protein); A0A453IKL4 (Branched-chain-amino-acid aminotransferase); A0A453ILZ8 (Hcy-binding domain-containing protein); A0A453IM98 (PALP domain-containing protein); A0A453J8I0 (Branched-chain-amino-acid aminotransferase); A0A453JIQ7 (Threonine dehydratase); A0A453JIT0 (Pyruvate carboxyltransferase domain-containing protein); A0A453JJ72 (Cysteine synthase); A0A453JJJ6 (Uncharacterized protein); A0A453JQM4 (Hcy-binding domain-containing protein); A0A453KAB8 (Pyruvate carboxyltransferase domain-containing protein); A0A453KBR9 (Homoserine dehydrogenase); A0A453KKN9 (Uncharacterized protein); A0A453KYT7 (Aminotran_1_2 domain-containing protein); A0A453LUL5 (Semialdhyde_dh domain-containing protein); A0A453M943 (ACT domain-containing protein); A0A453MHS9 (ACT domain-containing protein); A0A453N3L1 (Uncharacterized protein); A0A453NNI5 (S-adenosylmethionine synthase); A0A453NP76 (Uncharacterized protein); A0A453NSX8 (PALP domain-containing protein); A0A453P2F2 (Uncharacterized protein); A0A453P7D9 (Aconitase_C domain-containing protein); A0A453P8D4 (S-adenosylmethionine synthase); A0A453PGJ2 (Acetolactate synthase); A0A453Q098 (Aspartokinase); A0A453Q838 (Uncharacterized protein); A0A453QWE3 (Uncharacterized protein); A0A453RSG8 (Uncharacterized protein); A0A453S8G6 (Aminotran_1_2 domain-containing protein) -> Mixed, incl. Valine, leucine and isoleucine biosynthesis, and Methionine metabolic process
A0A452XUZ9 (Aminotran_1_2 domain-containing protein); A0A452YMP4 (Uncharacterized protein); A0A453AET5 (Uncharacterized protein); A0A453AET8 (Uncharacterized protein); A0A453D0J8 (Uncharacterized protein); A0A453D3V9 (Adenosylhomocysteinase); A0A453D4L1 (Adenosylhomocysteinase); A0A453ET25 (S-adenosylmethionine synthase); A0A453FME2 (Hcy-binding domain-containing protein); A0A453GAL5 (Uncharacterized protein); A0A453GEJ0 (Uncharacterized protein); A0A453H0M3 (Uncharacterized protein); A0A453H7E5 (Threonine dehydratase); A0A453HBC8 (Uncharacterized protein); A0A453HX76 (Aminotran_1_2 domain-containing protein); A0A453HZD8 (Uncharacterized protein); A0A453ILZ8 (Hcy-binding domain-containing protein); A0A453IM98 (PALP domain-containing protein); A0A453JJ72 (Cysteine synthase); A0A453JJJ6 (Uncharacterized protein); A0A453JQM4 (Hcy-binding domain-containing protein); A0A453KBR9 (Homoserine dehydrogenase); A0A453KKN9 (Uncharacterized protein); A0A453KYT7 (Aminotran_1_2 domain-containing protein); A0A453LUL5 (Semialdhyde_dh domain-containing protein); A0A453M943 (ACT domain-containing protein); A0A453MHS9 (ACT domain-containing protein); A0A453NNI5 (S-adenosylmethionine synthase); A0A453NSX8 (PALP domain-containing protein); A0A453P8D4 (S-adenosylmethionine synthase); A0A453Q098 (Aspartokinase); A0A453Q838 (Uncharacterized protein); A0A453QWE3 (Uncharacterized protein); A0A453S8G6 (Aminotran_1_2 domain-containing protein) -> Mixed, incl. Methionine metabolic process, and S-adenosylmethionine metabolic process
A0A452XUZ9 (Aminotran_1_2 domain-containing protein); A0A452YMP4 (Uncharacterized protein); A0A453AET5 (Uncharacterized protein); A0A453AET8 (Uncharacterized protein); A0A453D3V9 (Adenosylhomocysteinase); A0A453D4L1 (Adenosylhomocysteinase); A0A453ET25 (S-adenosylmethionine synthase); A0A453FME2 (Hcy-binding domain-containing protein); A0A453GAL5 (Uncharacterized protein); A0A453H0M3 (Uncharacterized protein); A0A453HBC8 (Uncharacterized protein); A0A453HX76 (Aminotran_1_2 domain-containing protein); A0A453HZD8 (Uncharacterized protein); A0A453ILZ8 (Hcy-binding domain-containing protein); A0A453IM98 (PALP domain-containing protein); A0A453JJ72 (Cysteine synthase); A0A453JJJ6 (Uncharacterized protein); A0A453JQM4 (Hcy-binding domain-containing protein); A0A453KYT7 (Aminotran_1_2 domain-containing protein); A0A453NNI5 (S-adenosylmethionine synthase); A0A453NSX8 (PALP domain-containing protein); A0A453P8D4 (S-adenosylmethionine synthase); A0A453QWE3 (Uncharacterized protein); A0A453S8G6 (Aminotran_1_2 domain-containing protein) -> Methionine metabolic process, and S-adenosylmethionine metabolic process
A0A452XUZ9 (Aminotran_1_2 domain-containing protein); A0A452YMP4 (Uncharacterized protein); A0A453AET8 (Uncharacterized protein); A0A453D3V9 (Adenosylhomocysteinase); A0A453H0M3 (Uncharacterized protein); A0A453HBC8 (Uncharacterized protein); A0A453HX76 (Aminotran_1_2 domain-containing protein); A0A453ILZ8 (Hcy-binding domain-containing protein); A0A453JJJ6 (Uncharacterized protein); A0A453JQM4 (Hcy-binding domain-containing protein); A0A453NNI5 (S-adenosylmethionine synthase); A0A453P8D4 (S-adenosylmethionine synthase); A0A453S8G6 (Aminotran_1_2 domain-containing protein) -> Mixed, incl. S-methyltransferase activity, and Tyrosine/nicotianamine aminotransferase
A0A452YMP4 (Uncharacterized protein); A0A453H0M3 (Uncharacterized protein); A0A453HX76 (Aminotran_1_2 domain-containing protein); A0A453ILZ8 (Hcy-binding domain-containing protein); A0A453NNI5 (S-adenosylmethionine synthase) -> DegT/DnrJ/EryC1/StrS aminotransferase family, and Cobalamin-independent methionine synthase
A0A453AET8 (Uncharacterized protein); A0A453D3V9 (Adenosylhomocysteinase); A0A453HBC8 (Uncharacterized protein); A0A453JJJ6 (Uncharacterized protein); A0A453JQM4 (Hcy-binding domain-containing protein) -> S-methyltransferase activity, and Adenosylhomocysteinase-like
A0A453D4L1 (Adenosylhomocysteinase); A0A453HZD8 (Uncharacterized protein); A0A453IM98 (PALP domain-containing protein); A0A453JJ72 (Cysteine synthase); A0A453QWE3 (Uncharacterized protein) -> Cysteine synthase/cystathionine beta-synthase, pyridoxal-phosphate attachment site, and Cys/Met metabolism, pyridoxal phosphate-dependent enzyme
A0A453D0J8 (Uncharacterized protein); A0A453GEJ0 (Uncharacterized protein); A0A453H7E5 (Threonine dehydratase); A0A453KBR9 (Homoserine dehydrogenase); A0A453KKN9 (Uncharacterized protein); A0A453LUL5 (Semialdhyde_dh domain-containing protein); A0A453M943 (ACT domain-containing protein); A0A453MHS9 (ACT domain-containing protein) -> Threonine biosynthetic process, and Homoserine kinase
A0A452YTJ9 (Branched-chain-amino-acid aminotransferase); A0A452ZZ88 (Ketol-acid reductoisomerase); A0A453CNF7 (Uncharacterized protein); A0A453DJ25 (3-isopropylmalate dehydrogenase); A0A453DNE4 (Iso_dh domain-containing protein); A0A453EH65 (3-methyl-2-oxobutanoate hydroxymethyltransferase); A0A453EW46 (Peptide deformylase); A0A453F3Q2 (Peptide deformylase); A0A453GFS2 (Uncharacterized protein); A0A453HG57 (Uncharacterized protein); A0A453IKL4 (Branched-chain-amino-acid aminotransferase); A0A453J8I0 (Branched-chain-amino-acid aminotransferase); A0A453JIQ7 (Threonine dehydratase); A0A453JIT0 (Pyruvate carboxyltransferase domain-containing protein); A0A453KAB8 (Pyruvate carboxyltransferase domain-containing protein); A0A453N3L1 (Uncharacterized protein); A0A453NP76 (Uncharacterized protein); A0A453P2F2 (Uncharacterized protein); A0A453P7D9 (Aconitase_C domain-containing protein); A0A453PGJ2 (Acetolactate synthase); A0A453RSG8 (Uncharacterized protein) -> Valine, leucine and isoleucine biosynthesis
A0A452ZZ88 (Ketol-acid reductoisomerase); A0A453DJ25 (3-isopropylmalate dehydrogenase); A0A453DNE4 (Iso_dh domain-containing protein); A0A453GFS2 (Uncharacterized protein); A0A453HG57 (Uncharacterized protein); A0A453JIQ7 (Threonine dehydratase); A0A453JIT0 (Pyruvate carboxyltransferase domain-containing protein); A0A453N3L1 (Uncharacterized protein); A0A453NP76 (Uncharacterized protein); A0A453P2F2 (Uncharacterized protein); A0A453P7D9 (Aconitase_C domain-containing protein); A0A453PGJ2 (Acetolactate synthase) -> C5-Branched dibasic acid metabolism, and Valine, leucine and isoleucine biosynthesis
A0A452ZZ88 (Ketol-acid reductoisomerase); A0A453GFS2 (Uncharacterized protein); A0A453HG57 (Uncharacterized protein); A0A453JIQ7 (Threonine dehydratase); A0A453NP76 (Uncharacterized protein); A0A453P2F2 (Uncharacterized protein); A0A453PGJ2 (Acetolactate synthase) -> Valine biosynthetic process, and Fatty acid alpha-oxidation
